Phenylalanine metabolism - Nocardia farcinica IFM 10152
KEGG pathway nfa00360
Organism: Nocardia farcinica IFM 10152 (Prokaryotes > Bacteria > Actinomycetota > Nocardia)
Projected from a reference pathway through KEGG orthologs, so not all of it need apply to this organism.
Class: Metabolism > Amino acid metabolism

## Phenylacetate degradation, phenylaxetate => acetyl-CoA/succinyl-CoA (module M00878, partly present)
1) Phenylacetic acid => Phenylacetyl-CoA. ATP + Phenylacetic acid + CoA <=> AMP + Diphosphate + Phenylacetyl-CoA (R02539, EC 6.2.1.30). Catalysed by phenylacetate-CoA ligase: NFA_21660.
2) Phenylacetyl-CoA => 2-(1,2-Epoxy-1,2-dihydrophenyl)acetyl-CoA. Phenylacetyl-CoA + Oxygen + NADPH + H+ <=> 2-(1,2-Epoxy-1,2-dihydrophenyl)acetyl-CoA + H2O + NADP+ (R09838, EC 1.14.13.149). Catalysed by ring-1,2-phenylacetyl-CoA epoxidase subunit PaaA: NFA_21610; ring-1,2-phenylacetyl-CoA epoxidase subunit PaaB: NFA_21620; ring-1,2-phenylacetyl-CoA epoxidase subunit PaaC: NFA_21630; ring-1,2-phenylacetyl-CoA epoxidase subunit PaaD: NFA_21640; ring-1,2-phenylacetyl-CoA epoxidase subunit PaaE: NFA_21650.
3) 2-(1,2-Epoxy-1,2-dihydrophenyl)acetyl-CoA <=> 2-Oxepin-2(3H)-ylideneacetyl-CoA (R09837, EC 5.3.3.18). Catalysed by 2-(1,2-epoxy-1,2-dihydrophenyl)acetyl-CoA isomerase: echA11 (NFA_21600), NFA_41970.
4) 2-Oxepin-2(3H)-ylideneacetyl-CoA => 3-Oxo-5,6-dehydrosuberyl-CoA semialdehyde. 2-Oxepin-2(3H)-ylideneacetyl-CoA + H2O <=> 3-Oxo-5,6-dehydrosuberyl-CoA semialdehyde (R09836, EC 3.3.2.12). Catalysed by oxepin-CoA hydrolase / 3-oxo-5,6-dehydrosuberyl-CoA semialdehyde dehydrogenase: NFA_21550.
5) 3-Oxo-5,6-dehydrosuberyl-CoA semialdehyde => 3-Oxo-5,6-dehydrosuberyl-CoA. 3-Oxo-5,6-dehydrosuberyl-CoA semialdehyde + NADP+ + H2O <=> 3-Oxo-5,6-dehydrosuberyl-CoA + NADPH + H+ (R09820, EC 1.2.1.91). Catalysed by oxepin-CoA hydrolase / 3-oxo-5,6-dehydrosuberyl-CoA semialdehyde dehydrogenase: NFA_21550.
6) 3-Oxo-5,6-dehydrosuberyl-CoA => 5-Carboxy-2-pentenoyl-CoA. 3-Oxo-5,6-dehydrosuberyl-CoA + CoA <=> 5-Carboxy-2-pentenoyl-CoA + Acetyl-CoA (R09839, EC 2.3.1.223). Catalysed by 2-(1,2-epoxy-1,2-dihydrophenyl)acetyl-CoA isomerase: echA11, NFA_41970.
7) 5-Carboxy-2-pentenoyl-CoA => (3S)-3-Hydroxyadipyl-CoA. 5-Carboxy-2-pentenoyl-CoA + H2O <=> (3S)-3-Hydroxyadipyl-CoA (R06942, EC 4.2.1.17). Catalysed by enoyl-CoA hydratase: echA8 (NFA_10410), echA17 (NFA_33800), echA18 (NFA_42890).
8) (3S)-3-Hydroxyadipyl-CoA => 3-Oxoadipyl-CoA. (3S)-3-Hydroxyadipyl-CoA + NAD+ <=> 3-Oxoadipyl-CoA + NADH + H+ (R06941, EC 1.1.1.157). Catalysed by 3-hydroxybutyryl-CoA dehydrogenase: fadB2 (NFA_20450), fadB3 (NFA_21590), fadB4 (NFA_38400), fadB5 (NFA_52290).
9) 3-Oxoadipyl-CoA => Succinyl-CoA. Reaction R00829. No gene is listed for this step.

## Further reactions
* trans-Cinnamate => cis-3-(3-Carboxyethenyl)-3,5-cyclohexadiene-1,2-diol. trans-Cinnamate + Oxygen + NADH + H+ <=> cis-3-(3-Carboxyethenyl)-3,5-cyclohexadiene-1,2-diol + NAD+ (R06783, EC 1.14.12.19). Catalysed by 3-phenylpropionate/trans-cinnamate dioxygenase ferredoxin reductase component: NFA_12150, NFA_13240, NFA_33860.
* 2-Hydroxy-2,4-pentadienoate => 4-Hydroxy-2-oxopentanoate. 2-Hydroxy-2,4-pentadienoate + H2O <=> 4-Hydroxy-2-oxopentanoate (R02601, EC 4.2.1.80). Catalysed by 2-keto-4-pentenoate hydratase: NFA_30420, NFA_33180, NFA_4650.
* 4-Hydroxy-2-oxopentanoate => Acetaldehyde. Acetaldehyde + Pyruvate <=> 4-Hydroxy-2-oxopentanoate (R00750, EC 4.1.3.39). Catalysed by 4-hydroxy 2-oxovalerate aldolase: NFA_30510, NFA_33200, NFA_4670.
* Acetaldehyde <=> Acetyl-CoA. Acetaldehyde + CoA + NAD+ <=> Acetyl-CoA + NADH + H+ (R00228, EC 1.2.1.10). Catalysed by acetaldehyde dehydrogenase: NFA_30500, NFA_33190, NFA_4660.
* Phenylpropanoate => cis-3-(Carboxy-ethyl)-3,5-cyclo-hexadiene-1,2-diol. Phenylpropanoate + Oxygen + NADH + H+ <=> cis-3-(Carboxy-ethyl)-3,5-cyclo-hexadiene-1,2-diol + NAD+ (R06782, EC 1.14.12.19). Catalysed by 3-phenylpropionate/trans-cinnamate dioxygenase ferredoxin reductase component: NFA_12150, NFA_13240, NFA_33860.
* Phenylacetyl-CoA => Phenylacetic acid. Phenylacetyl-CoA + H2O <=> Phenylacetic acid + CoA (R09840, EC 3.1.2.-). Catalysed by acyl-CoA thioesterase: NFA_21530.
* Phenylpyruvate <=> L-Phenylalanine. L-Phenylalanine + 2-Oxoglutarate <=> Phenylpyruvate + L-Glutamate (R00694, EC 2.6.1.9). Catalysed by histidinol-phosphate aminotransferase: NFA_16320, hisC (NFA_18460), hisC2 (NFA_2290), NFA_55200.
* Phenylpyruvate => 2-Hydroxyphenylacetate. Phenylpyruvate + Oxygen <=> 2-Hydroxyphenylacetate + CO2 (R01372, EC 1.13.11.27). Catalysed by 4-hydroxyphenylpyruvate dioxygenase: NFA_50810.
* 2-Phenylacetamide => Phenylacetic acid. 2-Phenylacetamide + H2O <=> Phenylacetic acid + Ammonia (R02540, EC 3.5.1.4). Catalysed by amidase: NFA_18760, NFA_28320, NFA_33260, NFA_7560.
* L-Phenylalanine => 2-Phenylacetamide. L-Phenylalanine + Oxygen <=> 2-Phenylacetamide + CO2 (R00698, EC 1.11.1.21). Catalysed by catalase-peroxidase: katG (NFA_29500).
* Phenethylamine <=> Phenylacetaldehyde. Phenethylamine + Oxygen + H2O <=> Phenylacetaldehyde + Ammonia + Hydrogen peroxide (R02613, EC 1.4.3.21, 1.4.3.4). Catalysed by monoamine oxidase: NFA_26430, NFA_30780; primary-amine oxidase: NFA_27860.
* L-Phenylalanine => L-Tyrosine. Tetrahydrobiopterin + L-Phenylalanine + Oxygen <=> Dihydrobiopterin + L-Tyrosine + H2O (R01795, EC 1.14.16.1). Catalysed by phenylalanine-4-hydroxylase: NFA_9410.
* Phenylethyl alcohol <=> Phenylacetaldehyde. Phenylethyl alcohol + NAD+ <=> Phenylacetaldehyde + NADH + H+ (R02611, EC 1.1.1.90). Catalysed by aryl-alcohol dehydrogenase: NFA_25980.

## Compounds on the reference map, across all species
Pyruvate; Acetyl-CoA; Succinate; L-Phenylalanine; L-Tyrosine; Acetaldehyde; Succinyl-CoA; Fumarate; Phenylpyruvate; trans-Cinnamate; Benzoyl-CoA; Phenylacetyl-CoA; 2-Hydroxy-2,4-pentadienoate; Phenylacetaldehyde; 4-Hydroxyphenylacetate; 3-(2-Hydroxyphenyl)propanoate; trans-2-Hydroxycinnamate; alpha-Oxo-benzeneacetic acid; 3-Oxoadipyl-CoA; D-Phenylalanine; 2-Phenylacetamide; 2-Hydroxy-3-phenylpropenoate; N-Acetyl-L-phenylalanine; 4-Hydroxy-2-oxopentanoate; 3-(2,3-Dihydroxyphenyl)propanoate; Phenylacetylglutamine; 2-Hydroxy-6-oxonona-2,4-diene-1,9-dioate; Phenethylamine; 3-Hydroxyphenylacetate; Phenylacetylglycine; Phenyllactate; Phenylpropanoate; 2-Hydroxyphenylacetate; Phenylethyl alcohol; 2,6-Dihydroxyphenylacetate; Phenylacetic acid; 3-(3-Hydroxyphenyl)propanoic acid; cis-3-(Carboxy-ethyl)-3,5-cyclo-hexadiene-1,2-diol; trans-3-Hydroxycinnamate; cis-3-(3-Carboxyethenyl)-3,5-cyclohexadiene-1,2-diol; trans-2,3-Dihydroxycinnamate; 2-Hydroxy-6-ketononatrienedioate; 5-Carboxy-2-pentenoyl-CoA; (3S)-3-Hydroxyadipyl-CoA; Phenylglyoxylyl-CoA; 3-Oxo-5,6-dehydrosuberyl-CoA; 3-Oxo-5,6-dehydrosuberyl-CoA semialdehyde; 2-Oxepin-2(3H)-ylideneacetyl-CoA; 2-(1,2-Epoxy-1,2-dihydrophenyl)acetyl-CoA

## Related pathways
* Glycolysis / Gluconeogenesis; Citrate cycle (TCA cycle); Tyrosine metabolism; Benzoate degradation; Phenylalanine, tyrosine and tryptophan biosynthesis; Styrene degradation
